A KEGG organism pathway
Organism: Aquisalimonas sp. 2447 (Prokaryotes > Bacteria > other Gammaproteobacteria > Aquisalimonas)
Genes are placed on KEGG's reference pathway by orthology. The organism may not use every step.

Reactions
  Benzoyl phosphate => Benzoate. Benzoyl phosphate + H2O <=> Benzoate + Orthophosphate (R01421, EC 3.6.1.7). Catalysed by acylphosphatase: HC341_05650.
  Phenol => 4-Hydroxybenzoate. 4-Hydroxybenzoate <=> Phenol + CO2 (R01238, EC 4.1.1.61). Catalysed by flavin prenyltransferase: HC341_15480.
  Crotonoyl-CoA => (S)-3-Hydroxybutanoyl-CoA. (S)-3-Hydroxybutanoyl-CoA <=> Crotonoyl-CoA + H2O (R03026, EC 4.2.1.17). Catalysed by enoyl-CoA hydratase: HC341_14870.
  Benzonitrile => Benzamide. Benzonitrile + H2O <=> Benzamide (R05596, EC 4.2.1.84). Catalysed by nitrile hydratase subunit alpha: HC341_03850, nthA (HC341_04475); nitrile hydratase subunit beta: HC341_03855, nthB (HC341_04470).
  Benzamide => Benzoate. Benzamide + H2O <=> Benzoate + Ammonia (R05590, EC 3.5.1.4). Catalysed by amidase: HC341_02470, HC341_05280.
  2-Pyrone-4,6-dicarboxylate => (1E)-4-Oxobut-1-ene-1,2,4-tricarboxylate. 2-Pyrone-4,6-dicarboxylate + H2O <=> (1E)-4-Oxobut-1-ene-1,2,4-tricarboxylate (R04277, EC 3.1.1.57). Catalysed by 2-pyrone-4,6-dicarboxylate lactonase: HC341_04190.

Compounds on the reference map, across all species
Catechol; Anthranilate; Phenol; 4-Hydroxybenzoate; Benzoate; 2,3-Dihydroxybenzoate; 3,4-Dihydroxybenzoate; Benzaldehyde; Aniline; p-Benzoquinone; Benzoyl-CoA; Hydroquinone; 4-Aminobenzoate; 3-Hydroxyanthranilate; 4-Hydroxybenzaldehyde; 4-Hydroxy-3-methoxy-benzaldehyde; 4-Nitrophenol; Crotonoyl-CoA; 1,2,3-Trihydroxybenzene; (S)-3-Hydroxybutanoyl-CoA; Gallate; o-Methoxyphenol; (R)-Mandelate; (S)-Mandelate; 2-Aminophenol; alpha-Oxo-benzeneacetic acid; Phloroglucinol; 2-Maleylacetate; 4-Nitrocatechol; Anthraniloyl-CoA; 4-Hydroxyaniline; Hydroxylaminobenzene; Phenolic phosphate; Benzene-1,2,4-triol; 4-Hydroxybenzoyl-CoA; (S)-4-Hydroxymandelate; 4-Nitrophenyl phosphate; 4-Hydroxyphenylglyoxylate; 2-Pyrone-4,6-dicarboxylate; 2-Aminomuconate semialdehyde; (1E)-4-Oxobut-1-ene-1,2,4-tricarboxylate; 4-Carboxy-2-hydroxymuconate semialdehyde; 2-Amino-5-oxocyclohex-1-enecarbonyl-CoA; 3-O-Methylgallate; Benzoyl phosphate; Vanillyl alcohol; 4-Aminobenzenesulfonate; Terephthalate; Parathion; Aminoparathion; Paraoxon; Diethylthiophosphoric acid; Diethylphosphoric acid; Vanillate; 4-Carboxy-4'-sulfoazobenzene; 4-Sulfocatechol; 3-Sulfomuconate; 4-Sulfolactone; Dihydrophloroglucinol; Nitrobenzene; Nitrosobenzene; 2-Hydroxy-1,4-benzoquinone; (R)-Mandelamide; 1,4-Cyclohexanedione; Benzonitrile; Benzamide; Syringic acid; 3-Nitrophenol; 3-Hydroxyaminophenol; Aminohydroquinone; Phenylboronic acid; o-Nitrobenzoate; o-Hydroxylaminobenzoate; Cyclopropanecarboxylate; Cyclopropanecarboxyl-CoA; 3-Hydroxy-5-oxohexanoate; 3-Hydroxy-5-oxohexanoyl-CoA; Thiobenzamide; Thiobenzamide S-oxide; Thiobenzamide S,S-dioxide; 5-Carboxyvanillic acid; 4-Carboxy-2-hydroxy-6-methoxy-6-oxohexa-2,4-dienoate; 5,5'-Dehydrodivanillate; 2,2',3-Trihydroxy-3'-methoxy-5,5'-dicarboxybiphenyl; 4-[2-(5-Carboxy-2-hydroxy-3-methoxyphenyl)-2-oxoethylidene]-2-hydroxy-2-pentenedioate; 4-Aminocatechol

The pathway described above: Aminobenzoate degradation - Aquisalimonas sp. 2447
KEGG pathway nax00627
Class: Metabolism > Xenobiotics biodegradation and metabolism

Related pathways
  Chlorocyclohexane and chlorobenzene degradation; Benzoate degradation; Tryptophan metabolism
